Organism: Citrus sinensis. PlantSEED functional roles with their genes and reactions; genes were assigned by protein similarity to curated Arabidopsis enzymes.

2-oxo-5-methylthiopentanoate transaminase (EC 2.6.1.-)
  genes: orange1.1g025084m
  8-Methylthio-2-octanoic acid + Amino-Acids-20 <=> Tetrahomomethionine + 2-Oxo-carboxylates
  10-Methylthio-2-decanoic acid + Amino-Acids-20 <=> Hexahomomethionine + 2-Oxo-carboxylates
  2-Oxo-6-methylthiohexanoic acid + Amino-Acids-20 <=> Dihomomethionine + 2-Oxo-carboxylates
  9-Methylthio-2-nonanoic acid + Amino-Acids-20 <=> Pentahomomethionine + 2-Oxo-carboxylates
  2-Oxo-7-methylthioheptanoic acid + Amino-Acids-20 <=> Trihomomethionine + 2-Oxo-carboxylates
  2-Oxo-5-methylthiopentanoic acid + Amino-Acids-20 <=> Homomethionine + 2-Oxo-carboxylates

PlantSEED subsystem: Homomethionine biosynthesis.
Class: Amino acids; Specialized metabolism
MetaCyc pathways covered: L-homomethionine biosynthesis; aliphatic glucosinolate biosynthesis, side chain elongation cycle